Pathway: Arginine and proline metabolism - Pomacea canaliculata (golden apple snail)
KEGG pathway pcan00330
Organism: Pomacea canaliculata (golden apple snail) (Eukaryotes > Animals > other Protostomes > Mollusks)
Derived from the reference map by orthology, which does not show that the pathway is active here.
Class: Metabolism > Amino acid metabolism

Proline metabolism (module M00972, complete in this genome)
1. L-Ornithine <=> L-Glutamate 5-semialdehyde. L-Ornithine + 2-Oxoglutarate <=> L-Glutamate 5-semialdehyde + L-Glutamate (R00667, EC 2.6.1.13). Catalysed by ornithine--oxo-acid transaminase: 112563895.
2. L-Glutamate 5-semialdehyde <=> (S)-1-Pyrroline-5-carboxylate. L-Glutamate 5-semialdehyde <=> (S)-1-Pyrroline-5-carboxylate + H2O (R03314). Non-enzymatic.
3. (S)-1-Pyrroline-5-carboxylate <=> L-Proline. L-Proline + NAD+ <=> (S)-1-Pyrroline-5-carboxylate + NADH + H+ (R01248, EC 1.5.1.2). Catalysed by pyrroline-5-carboxylate reductase: 112562947. Alternatively: L-Proline + NADP+ <=> (S)-1-Pyrroline-5-carboxylate + NADPH + H+ (R01251, EC 1.5.1.2). Catalysed by pyrroline-5-carboxylate reductase: 112562947.
4. L-Proline => (S)-1-Pyrroline-5-carboxylate. L-Proline + Quinone <=> (S)-1-Pyrroline-5-carboxylate + Hydroquinone (R01253, EC 1.5.5.2). Catalysed by proline dehydrogenase: 112561341.

Proline biosynthesis, glutamate => proline (module M00015, complete in this genome)
1. L-Glutamate => L-Glutamyl 5-phosphate. ATP + L-Glutamate <=> ADP + L-Glutamyl 5-phosphate (R00239, EC 2.7.2.11). Catalysed by delta-1-pyrroline-5-carboxylate synthetase: 112563752.
2. L-Glutamyl 5-phosphate => L-Glutamate 5-semialdehyde. L-Glutamate 5-semialdehyde + Orthophosphate + NADP+ <=> L-Glutamyl 5-phosphate + NADPH + H+ (R03313, EC 1.2.1.41). Catalysed by delta-1-pyrroline-5-carboxylate synthetase: 112563752.
3. L-Glutamate 5-semialdehyde <=> (S)-1-Pyrroline-5-carboxylate. L-Glutamate 5-semialdehyde <=> (S)-1-Pyrroline-5-carboxylate + H2O (R03314). Non-enzymatic.
4. (S)-1-Pyrroline-5-carboxylate <=> L-Proline. Reaction R01251 (112562947), as in step 3 of module M00972.

Polyamine biosynthesis, arginine => ornithine => putrescine (module M00134, complete in this genome)
1. L-Arginine => L-Ornithine. L-Arginine + H2O <=> L-Ornithine + Urea (R00551, EC 3.5.3.1). Catalysed by arginase: 112570282.
2. L-Ornithine => Putrescine. L-Ornithine <=> Putrescine + CO2 (R00670, EC 4.1.1.17). Catalysed by ornithine decarboxylase: 112573592, 112568480, 112568481, 112568482, 112568602.

GABA biosynthesis, eukaryotes, putrescine => GABA (module M00135, complete in this genome)
1. Putrescine => N-Acetylputrescine. Reaction R01156. No gene is listed for this step.
2. N-Acetylputrescine => N4-Acetylaminobutanal. N-Acetylputrescine + H2O + Oxygen <=> N4-Acetylaminobutanal + Ammonia + Hydrogen peroxide (R04025, EC 1.4.3.4). Catalysed by monoamine oxidase: 112555119, 112555120, 112557312, 112557317.
3. N4-Acetylaminobutanal => 4-Acetamidobutanoate. N4-Acetylaminobutanal + NAD+ + H2O <=> 4-Acetamidobutanoate + NADH + H+ (R05050, EC 1.2.1.3). Catalysed by aldehyde dehydrogenase (NAD+): 112566866, 112554276; aldehyde dehydrogenase family 9 member A1: 112564937; aldehyde dehydrogenase family 7 member A1: 112553791.
4. 4-Acetamidobutanoate => 4-Aminobutanoate. Reaction R01987. No gene is listed for this step.

Polyamine biosynthesis, arginine => agmatine => putrescine => spermidine (module M00133, partly present)
1. L-Arginine => Agmatine. Reaction R00566. No gene is listed for this step.
2. Agmatine => Putrescine. Reaction R01157. No gene is listed for this step.
3. New starting compound: S-Adenosyl-L-methionine => S-Adenosylmethioninamine. S-Adenosyl-L-methionine + H+ <=> S-Adenosylmethioninamine + CO2 (R00178, EC 4.1.1.50). Catalysed by S-adenosylmethionine decarboxylase: 112566172.
4. S-Adenosylmethioninamine + Putrescine => Spermidine. S-Adenosylmethioninamine + Putrescine <=> 5'-Methylthioadenosine + Spermidine (R01920, EC 2.5.1.16). Catalysed by spermidine synthase: 112556598, 112562365.

Further reactions
* L-Glutamate 5-semialdehyde => L-Glutamate. L-Glutamate 5-semialdehyde + NADP+ + H2O <=> L-Glutamate + NADPH + H+ (R13148, EC 1.2.1.88). Catalysed by 1-pyrroline-5-carboxylate dehydrogenase: 112556872.
* L-Arginine => L-Arginine phosphate. ATP + L-Arginine <=> ADP + L-Arginine phosphate (R00554, EC 2.7.3.3). Catalysed by arginine kinase: 112566920.
* L-Arginine => N(omega)-Hydroxyarginine. L-Arginine + Oxygen + NADPH + H+ <=> N(omega)-Hydroxyarginine + NADP+ + H2O (R00558, EC 1.14.13.39). Catalysed by nitric-oxide synthase, brain: 112563084.
* N(omega)-Hydroxyarginine => Nitric oxide. NADPH + 2 N(omega)-Hydroxyarginine + 2 Oxygen + H+ <=> NADP+ + 2 Nitric oxide + 2 L-Citrulline + 2 H2O (R00111, EC 1.14.13.39). Catalysed by nitric-oxide synthase, brain: 112563084.
* 4-Guanidinobutanamide => 4-Guanidinobutanoate. 4-Guanidinobutanamide + H2O <=> 4-Guanidinobutanoate + Ammonia (R03180, EC 3.5.1.4). Catalysed by amidase: 112570830, 112570831.
* 4-Guanidinobutanoate <=> 4-Aminobutanoate. 4-Guanidinobutanoate + H2O <=> 4-Aminobutanoate + Urea (R01990, EC 3.5.3.7). Catalysed by taurocyamine/4-guanidinobutanoate/3-guanidinopropanoate hydrolase: 112555160.
* 4-Aminobutanoate <=> Homocarnosine. ATP + L-Histidine + 4-Aminobutanoate <=> ADP + Orthophosphate + Homocarnosine (R01991, EC 6.3.2.11). Catalysed by carnosine synthase: 112554628.
* 4-Aminobutanoate => Homocarnosine. Homocarnosine + H2O <=> 4-Aminobutanoate + L-Histidine (R01992, EC 3.4.13.18). Catalysed by cytosolic nonspecific dipeptidase: 112560591.
* Putrescine => 4-Aminobutyraldehyde. Putrescine + Oxygen + H2O <=> 4-Aminobutyraldehyde + Ammonia + Hydrogen peroxide (R01151, EC 1.4.3.22). Catalysed by diamine oxidase: 112572350, 112553730, 112554426, 112554427, 112554474.
* 4-Aminobutyraldehyde => 4-Aminobutanoate. 4-Aminobutyraldehyde + NADP+ + H2O <=> 4-Aminobutanoate + NADPH + H+ (R01986, EC 1.2.1.3). Catalysed by aldehyde dehydrogenase (NAD+): 112566866, 112554276; aldehyde dehydrogenase family 9 member A1: 112564937; aldehyde dehydrogenase family 7 member A1: 112553791.
* 4-Aminobutyraldehyde => 4-Aminobutanoate. 4-Aminobutyraldehyde + NAD+ + H2O <=> 4-Aminobutanoate + NADH + H+ (R02549, EC 1.2.1.3). Catalysed by aldehyde dehydrogenase (NAD+): 112566866, 112554276; aldehyde dehydrogenase family 9 member A1: 112564937; aldehyde dehydrogenase family 7 member A1: 112553791.
* Putrescine => N-Acetylputrescine. Acetyl-CoA + Putrescine <=> CoA + N-Acetylputrescine (R01154, EC 2.3.1.57). Catalysed by diamine N-acetyltransferase: 112555317.
* S-Adenosylmethioninamine + Spermidine => Spermine. S-Adenosylmethioninamine + Spermidine <=> 5'-Methylthioadenosine + Spermine (R02869, EC 2.5.1.22). Catalysed by spermine synthase: 112556767.
* Spermine => Spermidine. Spermine + Oxygen + H2O <=> Spermidine + 3-Aminopropanal + Hydrogen peroxide (R09076, EC 1.5.3.16, 1.5.3.17). Catalysed by spermine oxidase: 112561249, 112564869, 112565057; polyamine oxidase: 112562815.
* Spermidine => Putrescine. Spermidine + Oxygen + H2O <=> Putrescine + 3-Aminopropanal + Hydrogen peroxide (R09077, EC 1.5.3.17). Catalysed by polyamine oxidase: 112562815.
* L-Glutamate 5-semialdehyde => L-Glutamate. L-Glutamate 5-semialdehyde + NAD+ + H2O <=> L-Glutamate + NADH + H+ (R00245, EC 1.2.1.88). Catalysed by 1-pyrroline-5-carboxylate dehydrogenase: 112556872.
* (S)-1-Pyrroline-5-carboxylate => L-Glutamate. (S)-1-Pyrroline-5-carboxylate + NAD+ + 2 H2O <=> L-Glutamate + NADH + H+ (R00707, EC 1.2.1.88). Catalysed by 1-pyrroline-5-carboxylate dehydrogenase: 112556872.
* L-Proline => Hydroxyproline. L-Proline + 2-Oxoglutarate + Oxygen <=> Hydroxyproline + Succinate + CO2 (R01252, EC 1.14.11.2). Catalysed by prolyl 4-hydroxylase: 112576679, 112561121, 112560218, 112556283, 112562873, 112558023.
* Hydroxyproline => L-1-Pyrroline-3-hydroxy-5-carboxylate. Hydroxyproline + Quinone <=> L-1-Pyrroline-3-hydroxy-5-carboxylate + Hydroquinone (R03295, EC 1.5.5.3). Catalysed by hydroxyproline dehydrogenase: 112562444.
* L-1-Pyrroline-3-hydroxy-5-carboxylate => Hydroxyproline. Hydroxyproline + NAD+ <=> L-1-Pyrroline-3-hydroxy-5-carboxylate + NADH + H+ (R03291, EC 1.5.1.2). Catalysed by pyrroline-5-carboxylate reductase: 112562947.
* L-1-Pyrroline-3-hydroxy-5-carboxylate => Hydroxyproline. Hydroxyproline + NADP+ <=> L-1-Pyrroline-3-hydroxy-5-carboxylate + NADPH + H+ (R03293, EC 1.5.1.2). Catalysed by pyrroline-5-carboxylate reductase: 112562947.
* L-4-Hydroxyglutamate semialdehyde => L-erythro-4-Hydroxyglutamate. L-erythro-4-Hydroxyglutamate + NADH + H+ <=> L-4-Hydroxyglutamate semialdehyde + NAD+ + H2O (R05051, EC 1.2.1.88). Catalysed by 1-pyrroline-5-carboxylate dehydrogenase: 112556872.
* L-erythro-4-Hydroxyglutamate => (4R)-4-Hydroxy-2-oxoglutarate. L-erythro-4-Hydroxyglutamate + 2-Oxoglutarate <=> (4R)-4-Hydroxy-2-oxoglutarate + L-Glutamate (R05052, EC 2.6.1.1). Catalysed by aspartate aminotransferase, cytoplasmic: 112564342; aspartate aminotransferase, mitochondrial: 112577058.
* (4R)-4-Hydroxy-2-oxoglutarate => Glyoxylate + Pyruvate. (4R)-4-Hydroxy-2-oxoglutarate <=> Pyruvate + Glyoxylate (R00471, EC 4.1.3.16). Catalysed by 4-hydroxy-2-oxoglutarate aldolase: 112565420.
* L-1-Pyrroline-3-hydroxy-5-carboxylate => L-erythro-4-Hydroxyglutamate. L-1-Pyrroline-3-hydroxy-5-carboxylate + NAD+ + 2 H2O <=> L-erythro-4-Hydroxyglutamate + NADH + H+ (R04444, EC 1.2.1.88). Catalysed by 1-pyrroline-5-carboxylate dehydrogenase: 112556872.
* L-1-Pyrroline-3-hydroxy-5-carboxylate => L-erythro-4-Hydroxyglutamate. L-1-Pyrroline-3-hydroxy-5-carboxylate + NADP+ + 2 H2O <=> L-erythro-4-Hydroxyglutamate + NADPH + H+ (R04445, EC 1.2.1.88). Catalysed by 1-pyrroline-5-carboxylate dehydrogenase: 112556872.
* D-Proline => 1-Pyrroline-2-carboxylate. D-Proline + Oxygen <=> 1-Pyrroline-2-carboxylate + Hydrogen peroxide (R02894, EC 1.4.3.3). Catalysed by D-amino-acid oxidase: 112573874.
* Peptide => L-Proline. Peptide + H2O <=> L-Proline + Peptide (R00135, EC 3.4.11.5). Catalysed by proline iminopeptidase: 112563950; cytosol aminopeptidase: 112564625.
* trans-3-Hydroxy-L-proline => 1-Pyrroline-2-carboxylate. trans-3-Hydroxy-L-proline <=> 1-Pyrroline-2-carboxylate + H2O (R04374, EC 4.2.1.77). Catalysed by trans-L-3-hydroxyproline dehydratase: 112570601.

Modules complete in this genome
* Polyamine biosynthesis, arginine => ornithine => putrescine (M00134)
* GABA biosynthesis, eukaryotes, putrescine => GABA (M00135)
* Proline biosynthesis, glutamate => proline (M00015)
* Proline degradation, proline => glutamate (M00970)
* Proline metabolism (M00972)
